L-valine degradation in Paraburkholderia graminis C4D1M

Class: Amino-acid degradation. Proteins placed by automatic annotation (unreviewed entries).

Member: 3-hydroxyisobutyrate dehydrogenase (EC 1.1.1.31). Genes: BgramDRAFT_0177 (B1FSQ5)
  3-hydroxy-2-methylpropanoate + NAD(+) = 2-methyl-3-oxopropanoate + NADH + H(+) [RHEA:17681]
